Organism: Schistosoma mansoni. Proteins placed by automatic annotation (unreviewed entries).

Sub-pathway: phosphatidylglycerol from CDP-diacylglycerol
Step 1 of 2: CDP-diacylglycerol--glycerol-3-phosphate 1-phosphatidyltransferase (EC 2.7.8.5). Genes: A0A5K4FBE7
  a CDP-1,2-diacyl-sn-glycerol + sn-glycerol 3-phosphate = a 1,2-diacyl-sn-glycero-3-phospho-(1'-sn-glycero-3'-phosphate) + CMP + H(+) [RHEA:12593]

Pathway: phosphatidylglycerol biosynthesis (phospholipid metabolism) in Schistosoma mansoni.
